Predicted complex CDPF1-DHX34
Organism: Homo sapiens
Complex Portal accession: CPX-19139

Components:
DHX34 (Probable ATP-dependent RNA helicase DHX34, UniProt Q14147)
CDPF1 (Cysteine-rich DPF motif domain-containing protein 1, UniProt Q6NVV7)

hu.MAP: huMAP3_02646.1
Evidence: machine learning method evidence used in automatic assertion (ECO:0008004)